CRISPR-Cas system in Methylococcus capsulatus Bath

Genome GCF_000008325.1 (Gammaproteobacteria); 10 of 46 orthologous groups present.

- Cas3, CRISPR-Cas type I system-associated endonuclease/helicase Cas3 (COG1203): MCA_RS03250 (WP_041360762.1, 740 aa), MCA_RS04600 (WP_010960245.1, 881 aa)
- Cas2, CRISPR/Cas system-associated endoribonuclease Cas2 (COG1343): MCA_RS03220 (WP_010959992.1, 96 aa)
- Cas4, CRISPR/Cas system-associated exonuclease Cas4, RecB family (COG1468): MCA_RS03230 (WP_010959994.1, 210 aa)
- Cas1, CRISPR-Cas system-associated integrase Cas1 (COG1518): MCA_RS03225 (WP_010959993.1, 344 aa), MCA_RS04570 (WP_010960239.1, 296 aa)
- Cas5, CRISPR/Cas system-associated protein Cas5, RAMP superfamily (COG1688): MCA_RS03245 (WP_010959998.1, 222 aa)
- Cas7, CRISPR-Cas system type I effector complex subunit Cas7,  RAMP superfamily (COG3649): MCA_RS03235 (WP_010959996.1, 309 aa)
- Cas6e, CRISPR-Cas system endoribonuclease Cas6e, RAMP superfamily (COG5934): MCA_RS04585 (WP_010960242.1, 414 aa)
- Cas8c, CRISPR-Cas system type I-C effector complex large subunit Cas8c (COG5941): MCA_RS03240 (WP_010959997.1, 567 aa)
- Cas8e, CRISPR-Cas system type I-E effector complex large subunit Cas8e (COG5942): MCA_RS04595 (WP_010960244.1, 520 aa)
- Cse2gr11, CRISPR-Cas system type I-E effector complex small subunit Cse2 (COG5949): MCA_RS04590 (WP_010960243.1, 170 aa)
Not found in this genome: Csm5 (COG1332), Cmr4 (COG1336), Csm3 (COG1337), Cas10 (COG1353), Cmr1 (COG1367), Csm2 (COG1421), Csx1 (COG1517), Csm4 (COG1567), Cas6 (COG1583), Cmr6 (COG1604), Cmr3 (COG1769), Cas7 (COG1857), Cas3 (COG2254), Cmr5 (COG3337), Csa3 (COG3415), Cas9 (COG3513), Csm6 (COG4006), Cas4 (COG4343), Cas6a (COG5551), Cas10d (COG5930), Cas12a (COG5931), Cas3f (COG5932), Cas5f (COG5933), Cas6f (COG5935), Cas7f (COG5936), Cas8a4 (COG5937), Cas8b1 (COG5938), Cas8b2 (COG5939), Cas8b3 (COG5940), Cas8f (COG5943), Cas8g1 (COG5944), Csb1gr7 (COG5945), Csb5gr5 (COG5946), Csc1gr5 (COG5947), Csc2gr7 (COG5948), Csx10gr5 (COG5950)
